Pyridoxine 5'-phosphate biosynthesis in Segatella copri

Class: Cofactor biosynthesis. Proteins placed by automatic annotation (unreviewed entries).

Sub-pathway: pyridoxine 5'-phosphate from D-erythrose 4-phosphate
Step 3 of 5: phosphoserine transaminase (EC 2.6.1.52). Genes: serC (F7D20_07320, A0A6A7WBE2)
  O-phospho-L-serine + 2-oxoglutarate = 3-phosphooxypyruvate + L-glutamate [RHEA:14329]
  4-(phosphooxy)-L-threonine + 2-oxoglutarate = (R)-3-hydroxy-2-oxo-4-phosphooxybutanoate + L-glutamate [RHEA:16573]
